Protein biosynthesis > organelle machinery > plastidial ribosome > plastidial ribosome-associated proteins > ribosome biogenesis factor (CRASS)
Aegilops tauschii, MapMan bin assignment (PLAZA 5.0)

Identifier: 17.7.2.3.3
Parent bin: Protein biosynthesis > organelle machinery > plastidial ribosome > plastidial ribosome-associated proteins

Genes assigned to this bin (1):
- AET1Gv20629500
